A KEGG organism pathway
Organism: Verticillium dahliae (Eukaryotes > Fungi > Ascomycetes > Sordariomycetes)
Projected from a reference pathway through KEGG orthologs, so not all of it need apply to this organism.

## Genes
VDAG_05015: beta-galactosidase [K01190; EC 3.2.1.23]
VDAG_05347: beta-galactosidase [K01190; EC 3.2.1.23]
VDAG_02086: glycoside hydrolase [K12373; EC 3.2.1.52]
VDAG_04484: beta-hexosaminidase beta chain [K12373; EC 3.2.1.52]
VDAG_08566: glycoside hydrolase [K12373; EC 3.2.1.52]
VDAG_04298: alpha-mannosidase [K01191; EC 3.2.1.24]
VDAG_06995: alpha-mannosidase [K01191; EC 3.2.1.24]
VDAG_05563: beta-mannosidase [K01192; EC 3.2.1.25]
VDAG_06180: beta-mannosidase [K01192; EC 3.2.1.25]
VDAG_09703: alpha-L-fucosidase [K15923; EC 3.2.1.51]

Name of this pathway: Other glycan degradation - Verticillium dahliae
KEGG pathway vda00511
Class: Metabolism > Glycan biosynthesis and metabolism
